Quorum sensing - Mesotoga infera
KEGG pathway minf02024
Organism: Mesotoga infera (Prokaryotes > Bacteria > Thermotogota > Mesotoga)
Derived from the reference map by orthology, which does not show that the pathway is active here.
Class: Cellular Processes > Cellular community - prokaryotes

Quorum sensing (QS) is a regulatory system that allows bacteria to share information about cell density and adjust gene expression accordingly. All QS bacteria produce and release chemical signal molecules called autoinducers (AIs) that increase in concentration as a function of cell density. The most commonly studied AIs belong to one of the following three categories: acylated homoserine lactones, also referred to as AI-1, used by Gram-negative bacteria; peptide signals, used by Gram-positive bacteria; and AI-2, used by both Gram-negative and Gram-positive bacteria. QS can be divided into at least 4 steps: production of AIs by the bacterial cell; release of AIs, either actively or passively, into the surrounding environment; recognition of AIs by specific receptors; and leading to changes in gene regulation once they exceed a threshold concentration. The processes controlled by QS include virulence, competence, conjugation, antibiotic production, motility, sporulation, and biofilm formation.

## Genes
  hfq (MESINF_2321): RNA-binding protein Hfq [K03666]
  lsrF (MESINF_1402): putative aldolase [K08321; EC 2.3.1.245]
  lsrG (MESINF_1545): conserved hypothetical protein [K11530; EC 5.3.1.32]
  MESINF_0153: ABC-type branched-chain amino acid transport system, periplasmic component [K01999]
  MESINF_1526: ABC-type branched-chain amino acid transport system, periplasmic component [K01999]
  MESINF_2028: ABC-type branched-chain amino acid transport system, periplasmic component [K01999]
  MESINF_2506: ABC-type branched-chain amino acid transport system, periplasmic component [K01999]
  livH (MESINF_0154): leucine/isoleucine/valine transporter subunit; membrane component of ABC superfamily [K01997]
  MESINF_1527: Branched-chain amino acid ABC-type transport system, permease component [K01997]
  livH (MESINF_2029): leucine/isoleucine/valine transporter subunit; membrane component of ABC superfamily [K01997]
  MESINF_2505: Inner-membrane translocator [K01997]
  MESINF_0155: Inner-membrane translocator [K01998]
  MESINF_1528: Inner-membrane translocator [K01998]
  MESINF_2030: ABC-type branched-chain amino acid transport system, permease component [K01998]
  MESINF_2504: Inner-membrane translocator [K01998]
  livG (MESINF_0156): leucine/isoleucine/valine transporter subunit; ATP-binding component of ABC superfamily [K01995]
  livG (MESINF_1529): leucine/isoleucine/valine transporter subunit; ATP-binding component of ABC superfamily [K01995]
  livG (MESINF_2031): leucine/isoleucine/valine transporter subunit; ATP-binding component of ABC superfamily [K01995]
  MESINF_2503: ABC-type branched-chain amino acid transport systems, ATPase component [K01995]
  livF (MESINF_0157): leucine/isoleucine/valine transporter subunit; ATP-binding component of ABC superfamily [K01996]
  livF (MESINF_1530): leucine/isoleucine/valine transporter subunit; ATP-binding component of ABC superfamily [K01996]
  livF (MESINF_2032): leucine/isoleucine/valine transporter subunit; ATP-binding component of ABC superfamily [K01996]
  livF (MESINF_2502): leucine/isoleucine/valine transporter subunit; ATP-binding component of ABC superfamily [K01996]
  oppA (MESINF_2487): ABC transporter periplasmic subunit [K15580]
  dppB (MESINF_2488): Dipeptide transport system permease protein DppB [K15581]
  oppC (MESINF_2489): oligopeptide transporter subunit; membrane component of ABC superfamily [K15582]
  oppD (MESINF_2490): oligopeptide transporter subunit; ATP-binding component of ABC superfamily [K15583]
  oppF (MESINF_2491): oligopeptide transporter subunit; ATP-binding component of ABC superfamily [K10823]
  MESINF_0102: ABC-type dipeptide transport system, periplasmic component [K02035]
  MESINF_0123: Extracellular solute-binding protein family 5 [K02035]
  MESINF_0415: ABC-type dipeptide transport system, periplasmic component [K02035]
  MESINF_0550: Extracellular solute-binding protein family 5 [K02035]
  MESINF_0777: putative solute binding protein [K02035]
  MESINF_0885: Extracellular solute-binding protein family 5 [K02035]
  MESINF_0993: conserved exported protein of unknown function [K02035]
  MESINF_1351: Extracellular solute-binding protein family 5 [K02035]
  MESINF_1600: Extracellular solute-binding protein family 5 [K02035]
  MESINF_1619: Extracellular solute-binding protein family 5 [K02035]
  MESINF_1781: Extracellular solute-binding protein family 5 [K02035]
  MESINF_1893: Extracellular solute-binding protein family 5 [K02035]
  MESINF_2185: ABC-type dipeptide transport system, periplasmic component [K02035]
  MESINF_2270: ABC-type dipeptide transport system, periplasmic component [K02035]
  MESINF_0101: ABC-type dipeptide/oligopeptide/nickel transport system, permease component [K02033]
  MESINF_0122: Binding-protein-dependent transport systems inner membrane component [K02033]
  ddpB (MESINF_0414): D-ala-D-ala transporter subunit; membrane component of ABC superfamily [K02033]
  appB (MESINF_0548): Oligopeptide transport system permease protein AppB [K02033]
  MESINF_0776: ABC-type dipeptide/oligopeptide/nickel transport system, permease component [K02033]
  MESINF_0884: Binding-protein-dependent transport systems inner membrane component [K02033]
  MESINF_0995: conserved membrane protein of unknown function [K02033]
  MESINF_1599: ABC-type dipeptide/oligopeptide/nickel transport system, permease component [K02033]
  MESINF_1618: conserved membrane protein of unknown function [K02033]
  appB (MESINF_1782): Oligopeptide transport system permease protein AppB [K02033]
  appB (MESINF_1892): Oligopeptide transport system permease protein AppB [K02033]
  MESINF_2184: conserved membrane protein of unknown function [K02033]
  MESINF_2271: ABC-type dipeptide/oligopeptide/nickel transport system, permease component [K02033]
  MESINF_0100: ABC-type dipeptide/oligopeptide/nickel transport system, permease component [K02034]
  MESINF_0121: Binding-protein-dependent transport systems inner membrane component [K02034]
  dppC (MESINF_0413): dipeptide transporter; membrane component of ABC superfamily [K02034]
  appC (MESINF_0547): Oligopeptide transport system permease protein AppC [K02034]
  MESINF_0774: Binding-protein-dependent transport systems inner membrane component (fragment) [K02034]
  MESINF_0775: ABC-type dipeptide/oligopeptide/nickel transport system, permease component (fragment) [K02034]
  MESINF_0883: Binding-protein-dependent transport systems inner membrane component [K02034]
  MESINF_0996: conserved membrane protein of unknown function [K02034]
  MESINF_1598: Binding-protein-dependent transport systems inner membrane component [K02034]
  dppC (MESINF_1617): dipeptide transporter; membrane component of ABC superfamily [K02034]
  MESINF_1784: Binding-protein-dependent transport systems inner membrane component [K02034]
  appC (MESINF_1890): Oligopeptide transport system permease protein AppC [K02034]
  MESINF_2183: ABC-type dipeptide/oligopeptide/nickel transport system, permease component [K02034]
  MESINF_2272: Binding-protein-dependent transport systems inner membrane component [K02034]
  oppD (MESINF_0059): Oligopeptide transport ATP-binding protein OppD [K02031]
  MESINF_0099: Oligopeptide/dipeptide ABC transporter, ATP-binding protein [K02031]
  oppD (MESINF_0412): oligopeptide transporter subunit; ATP-binding component of ABC superfamily [K02031]
  oppD (MESINF_0773): oligopeptide transporter subunit; ATP-binding component of ABC superfamily [K02031]
  oppD (MESINF_0882): oligopeptide transporter subunit; ATP-binding component of ABC superfamily [K02031]
  oppD (MESINF_0997): Oligopeptide transport ATP-binding protein OppD [K02031]
  oppD (MESINF_1597): oligopeptide transporter subunit; ATP-binding component of ABC superfamily [K02031]
  oppD (MESINF_1616): oligopeptide transporter subunit; ATP-binding component of ABC superfamily [K02031]
  dppD (MESINF_1779): Dipeptide transport ATP-binding protein DppD [K02031]
  dppD (MESINF_1889): dipeptide transporter; ATP-binding component of ABC superfamily [K02031]
  dppD (MESINF_2273): Dipeptide transport ATP-binding protein DppD [K02031]
  MESINF_0060: putative peptide ABC transporter ATP-binding protein y4tS [K02032]
  dppF (MESINF_0411): dipeptide transporter; ATP-binding component of ABC superfamily [K02032]
  oppF (MESINF_0545): oligopeptide transporter subunit; ATP-binding component of ABC superfamily [K02032]
  dppF (MESINF_0772): dipeptide transporter; ATP-binding component of ABC superfamily [K02032]
  dppF (MESINF_1596): dipeptide transporter; ATP-binding component of ABC superfamily [K02032]
  dppF (MESINF_1780): dipeptide transporter; ATP-binding component of ABC superfamily [K02032]
  yidC (MESINF_0231): Membrane protein insertase YidC [K03217]
  MESINF_0845: Subtilisin-like serine protease [K14645; EC 3.4.21.-]
  MESINF_1622: Peptidase S8 and S53 subtilisin kexin sedolisin [K14645; EC 3.4.21.-]
  secE (MESINF_0297): Protein translocase subunit SecE [K03073]
  MESINF_1789: conserved protein of unknown function [K03075]
  secY (MESINF_0332): preprotein translocase membrane subunit [K03076]
  MESINF_2008: conserved protein of unknown function [K03210]
  secA (MESINF_0362): Protein translocase subunit SecA [K03070; EC 7.4.2.8]
  ftsY (MESINF_1898): Signal recognition particle receptor FtsY [K03110]
  ffh (MESINF_1819): Signal Recognition Particle (SRP) component with 4.5S RNA (ffs) [K03106; EC 3.6.5.4]
